Organism: Equus caballus

Ligands in cell-cell communication lists:
1. CBLN4: listed by ConnectomeDB2025; inferred from the human pair; PMID 35544694
2. NTN1: listed by ConnectomeDB2025; inferred from the human pair; PMID 12636918
3. NTN3: listed by ConnectomeDB2025; inferred from the human pair; PMID 10366627, 15520228
4. NTN4: listed by ConnectomeDB2025; inferred from the human pair; PMID 18719102
5. RGMA: listed by ConnectomeDB2025; inferred from the human pair; PMID 15258590
6. RGMB: listed by ConnectomeDB2025; inferred from the human pair; PMID 19944164

Receptor: NEO1